# Protein translocation > mitochondrion > inner mitochondrion membrane TIM22 insertion system

Organism: Arabidopsis thaliana
Source: MapMan bin assignment (Mercator4 X4, Ensembl Plants 39)

Protein translocation > mitochondrion > inner mitochondrion membrane TIM22 insertion system > Tim22 component (1):
MEE67

Protein translocation > mitochondrion > inner mitochondrion membrane TIM22 insertion system > Tim10 component (1):
- TIM10 (Tim10/DDP family zinc finger protein)

Protein translocation > mitochondrion > inner mitochondrion membrane TIM22 insertion system > Tim13 component (1):
TIM13

Identifier: 23.2.4
Parent bin: Protein translocation > mitochondrion
Child terms with annotated genes: Protein translocation > mitochondrion > inner mitochondrion membrane TIM22 insertion system > Tim22 component (1); Protein translocation > mitochondrion > inner mitochondrion membrane TIM22 insertion system > Tim10 component (1); Protein translocation > mitochondrion > inner mitochondrion membrane TIM22 insertion system > Tim13 component (1)
